Organism: Aquisphaera giovannonii. Proteins placed by automatic annotation (unreviewed entries).

Sub-pathway: pyridoxine 5'-phosphate from D-erythrose 4-phosphate
Step 5 of 5: pyridoxine 5'-phosphate synthase (EC 2.6.99.2). Genes: pdxJ (OJF2_65640, A0A5B9WBB7)
  3-amino-2-oxopropyl phosphate + 1-deoxy-D-xylulose 5-phosphate = pyridoxine 5'-phosphate + phosphate + 2 H2O + H(+) [RHEA:15265]

Pathway: pyridoxine 5'-phosphate biosynthesis (cofactor biosynthesis) in Aquisphaera giovannonii.
